Organism: Triticum turgidum
Source: MapMan bin assignment (PLAZA 5.0)

Genes assigned to this bin (6):
TRITD2Bv1G066270, TRITD4Av1G104110, TRITD7Av1G096720, TRITD4Bv1G068900, TRITD2Av1G054760, TRITD7Bv1G064200

MapMan bin: RNA processing > mRNA sequestration > mRNA-binding regulatory factor (UBP1)
Identifier: 16.8.3
Parent bin: RNA processing > mRNA sequestration
